Purine nucleoside salvage in Streptococcus halitosis

Class: Purine metabolism. Proteins placed by automatic annotation (unreviewed entries).

Member: purine-nucleoside phosphorylase (EC 2.4.2.1). Genes: DB729_006565 (A0A426FZC6)
  a purine 2'-deoxy-D-ribonucleoside + phosphate = a purine nucleobase + 2-deoxy-alpha-D-ribose 1-phosphate [RHEA:36431]
